One subsystem of EMBL GEMs Thermotoga neapolitana DSM 4359, a genome-scale metabolic model of Thermotoga neapolitana DSM 4359: 17 reactions and 1 gene.
The model file names no subsystems; reactions are grouped by the subsystem or pathway that their identifiers have in BiGG, VMH, KEGG or MetaCyc, so a group may be only a fragment of its pathway.

- Calcium [extracellular space] <=> Calcium [periplasm]. Calcium (Ca+2) transport via diffusion (extracellular to periplasm) (EC 3.6.3.8), no gene assigned.
- Citrate [extracellular space] <=> Citrate [periplasm]. Citrate transport via diffusion (extracellular to periplasm), no gene assigned.
- Cu2+ [extracellular space] <=> Cu2+ [periplasm]. Copper (Cu+2) transport via diffusion (extracellular to periplasm), no gene assigned.
- L-Cysteine [extracellular space] <=> L-Cysteine [periplasm]. L-cysteine transport via diffusion (extracellular to periplasm), no gene assigned.
- D Arabinose [extracellular space] <=> D Arabinose [periplasm]. D-arabinose transport via diffusion (extracellular to periplasm), encoded by WP_015918763.1.
- Deoxyribose [extracellular space] <=> Deoxyribose [periplasm]. Deoxyribose transport via diffusion extracellular to periplasm, encoded by WP_015918763.1.
- Fe2+ [extracellular space] <=> Fe2+ [periplasm]. Iron (II) transport via diffusion (extracellular to periplasm), no gene assigned.
- L-Galactonate [extracellular space] <=> L-Galactonate [periplasm]. L-galactonate transport via diffusion (extracellular to periplasm), no gene assigned.
- D-Galacturonate [extracellular space] <=> D-Galacturonate [periplasm]. D-galacturonate transport via diffusion (extracellular to periplasm), no gene assigned.
- D-Glucose [extracellular space] <=> D-Glucose [periplasm]. Glucose transport via diffusion (extracellular to periplasm), no gene assigned.
- D-Glucuronate [extracellular space] <=> D-Glucuronate [periplasm]. D-glucuronat transport via diffusion (extracellular to periplasm), no gene assigned.
- H2O [extracellular space] <=> H2O [periplasm]. H2O transport via diffusion (extracellular to periplasm), spontaneous (no gene).
- Potassium [extracellular space] <=> Potassium [periplasm]. Potassium transport via diffusion (extracellular to periplasm), no gene assigned.
- L-Lysine [extracellular space] <=> L-Lysine [periplasm]. L-lysine transport via diffusion (extracellular to periplasm), no gene assigned.
- Melibiose [extracellular space] <=> Melibiose [periplasm]. Melibiose transport via diffusion (extracellular to periplasm), no gene assigned.
- Ammonium [extracellular space] <=> Ammonium [periplasm]. Ammonia transport via diffusion (extracellular to periplasm), spontaneous (no gene).
- Phosphate [extracellular space] <=> Phosphate [periplasm]. Phosphate transport via diffusion (extracellular to periplasm), no gene assigned.

Subsystem: Transport, Outer Membrane Porin